A KEGG organism pathway
Organism: Thermobifida alba (Prokaryotes > Bacteria > Actinomycetota > Thermobifida)
The steps and any description are KEGG's general ones. This genome's genes are matched to them by orthology.
Only part of this genome's gene assignments is listed here.

Genes
- ligA (FOF52_20930): DNA ligase (NAD+) [K01972; EC 6.5.1.2]
- polA (FOF52_02800): DNA polymerase I [K02335; EC 2.7.7.7]
- FOF52_20460: ATP-dependent helicase [K03657; EC 5.6.2.4]
- uvrA (FOF52_09920): excinuclease ABC subunit A [K03701]
- uvrB (FOF52_02830): excinuclease ABC subunit B [K03702]
- uvrC (FOF52_09900): excinuclease ABC subunit C [K03703]
- mfd (FOF52_19880): transcription-repair coupling factor (superfamily II helicase) [K03723; EC 5.6.2.4]

Name of this pathway: Nucleotide excision repair - Thermobifida alba
KEGG pathway talx03420
Class: Genetic Information Processing > Replication and repair

Nucleotide excision repair (NER) is a mechanism to recognize and repair bulky DNA damage caused by compounds, environmental carcinogens, and exposure to UV-light. In humans hereditary defects in the NER pathway are linked to at least three diseases: xeroderma pigmentosum (XP), Cockayne syndrome (CS), and trichothiodystrophy (TTD). The repair of damaged DNA involves at least 30 polypeptides within two different sub-pathways of NER known as transcription-coupled repair (TCR-NER) and global genome repair (GGR-NER). TCR refers to the expedited repair of lesions located in the actively transcribed strand of genes by RNA polymerase II (RNAP II). In GGR-NER the first step of damage recognition involves XPC-hHR23B complex together with XPE complex (in prokaryotes, uvrAB complex). The following steps of GGR-NER and TCR-NER are similar.
